Pathway: mTOR signaling pathway - Ochotona princeps (American pika)
KEGG pathway opi04150
Organism: Ochotona princeps (American pika) (Eukaryotes > Animals > Mammals > Lagomorpha)
Genes are placed on KEGG's reference pathway by orthology. The organism may not use every step.
Class: Environmental Information Processing > Signal transduction

The mammalian (mechanistic) target of rapamycin (mTOR) is a highly conserved serine/threonine protein kinase, which exists in two complexes termed mTOR complex 1 (mTORC1) and 2 (mTORC2). mTORC1 contains mTOR, Raptor, PRAS40, Deptor, mLST8, Tel2 and Tti1. mTORC1 is activated by the presence of growth factors, amino acids, energy status, stress and oxygen levels to regulate several biological processes, including lipid metabolism, autophagy, protein synthesis and ribosome biogenesis. On the other hand, mTORC2, which consists of mTOR, mSin1, Rictor, Protor, Deptor, mLST8, Tel2 and Tti1, responds to growth factors and controls cytoskeletal organization, metabolism and survival.

Interactions and regulation (reference wiring, genes placed by orthology)
  L-Leucine inhibits SESN2.
  SESN2 inhibits MIOS group (MIOS, SEH1L, WDR24, WDR59, SEC13, 101535199 [WDR24]).
  MIOS group inhibits DEPDC5/NPRL2/NPRL3.
  DEPDC5/NPRL2/NPRL3 inhibits RRAGB/RRAGA.
  RRAGB/RRAGA binds RRAGC/RRAGD.
  L-Arginine inhibits CASTOR1.
  CASTOR1 inhibits MIOS group.
  CASTOR1 binds CASTOR2.
  SLC7A5 binds SLC3A2.
  AMP activates PRKAA1/PRKAA2/101525509 [PRKAA].
  PRKAA1/PRKAA2/101525509 [PRKAA] activates the complex of TSC1/TSC2 + TBC1D7 by phosphorylation.
  PRKAA1/PRKAA2/101525509 [PRKAA] inhibits MTOR by phosphorylation.
  The complex of TSC1/TSC2 + TBC1D7 inhibits RHEB.
  RHEB activates MTOR.
  MTOR binds MLST8, TELO2, RPTOR and TTI1.
  MTOR activates CLIP1, GRB10, LPIN1/LPIN3/LPIN2 and RPS6KB2/RPS6KB1 by phosphorylation.
  MTOR inhibits ULK1/ULK2 and EIF4EBP1 by phosphorylation.
  TELO2 binds TTI1.
  EIF4EBP1 inhibits EIF4E group (EIF4E, EIF4E2, EIF4E1B, 101528599 [EIF4E]).
  RPS6KB2/RPS6KB1 activates EIF4B and RPS6 by phosphorylation.
  The complex of STK11 + STRADA/STRADB + CAB39/CAB39L activates PRKAA1/PRKAA2/101525509 [PRKAA] by phosphorylation.
  SLC38A9 activates LAMTOR1 group (LAMTOR1, LAMTOR2, LAMTOR3, LAMTOR4, LAMTOR5, 101517408 [LAMTOR2], 118757855 [LAMTOR5]).
  LAMTOR1 group activates the complex of RRAGB/RRAGA + RRAGC/RRAGD.
  The complex of RRAGB/RRAGA + RRAGC/RRAGD activates MTOR.
  ATP6V1A group (ATP6V1A, ATP6V1B1, ATP6V1B2, ATP6V1C2, ATP6V1C1, ATP6V1D, ATP6V1E2, ATP6V1E1, ATP6V1F, ATP6V1G2, ATP6V1G3, ATP6V1G1, ATP6V1H) activates LAMTOR1 group.
  FNIP1/FNIP2 binds FLCN.
  The complex of FLCN + FNIP1/FNIP2 activates the complex of RRAGB/RRAGA + RRAGC/RRAGD.
  SKP2 inhibits RRAGB/RRAGA by ubiquitination.
  RNF152 inhibits RRAGB/RRAGA by ubiquitination.
  WNT1 group (WNT1, WNT2, WNT2B, WNT3A, WNT3, WNT4, WNT5B, WNT5A, WNT6, WNT7A, WNT7B, WNT8A, WNT8B, WNT9A, WNT9B, WNT10B, WNT10A, WNT11, WNT16) activates the complex of FZD1 group (FZD1, FZD7, FZD2, FZD3, FZD4, FZD5, FZD8, FZD6, FZD9, FZD10) + LRP5/LRP6.
  The complex of FZD1 group + LRP5/LRP6 activates DVL1/DVL3/DVL2.
  DVL1/DVL3/DVL2 inhibits GSK3B.
  GSK3B activates the complex of TSC1/TSC2 + TBC1D7 by phosphorylation.
  TNF activates TNFRSF1A.
  TNFRSF1A activates IKBKB.
  IKBKB inhibits the complex of TSC1/TSC2 + TBC1D7 by phosphorylation.
  FZD1 group binds LRP5/LRP6.
  DDIT4 activates the complex of TSC1/TSC2 + TBC1D7.
  DEPTOR inhibits MTOR.
  PTEN inhibits Phosphatidylinositol-3,4,5-trisphosphate by phosphorylation.
  Phosphatidylinositol-3,4,5-trisphosphate activates PDPK1.
  PDPK1 activates AKT2/AKT1/AKT3 by phosphorylation.
  AKT2/AKT1/AKT3 activates CHUK.
  AKT2/AKT1/AKT3 inhibits AKT1S1 and the complex of TSC1/TSC2 + TBC1D7 by phosphorylation.
  AKT1S1 inhibits RPTOR and MTOR.
  CHUK activates MTOR by phosphorylation.
  MTOR binds RICTOR.
  MTOR activates RHOA/101535305 [RHOA], PRKCA/PRKCB/PRKCG and SGK1 by phosphorylation.
  RICTOR binds MAPKAP1 and PRR5/PRR5L.
  IGF1/INS activates IGF1R/INSR.
  IGF1R/INSR activates GRB2 and IRS1.
  GRB2 activates SOS1/SOS2.
  SOS1/SOS2 activates HRAS/KRAS/NRAS.
  HRAS/KRAS/NRAS activates BRAF/RAF1.
  BRAF/RAF1 activates MAP2K1/MAP2K2/105942099 [MAP2K2] by phosphorylation.
  MAP2K1/MAP2K2/105942099 [MAP2K2] activates MAPK3/101525427 [ERK] by phosphorylation.
  MAPK3/101525427 [ERK] activates RPS6KA1 group (RPS6KA1, RPS6KA6, RPS6KA3, RPS6KA2) by phosphorylation.
  MAPK3/101525427 [ERK] inhibits the complex of TSC1/TSC2 + TBC1D7 by phosphorylation.
  RPS6KA1 group inhibits the complex of TSC1/TSC2 + TBC1D7 by phosphorylation.
  IRS1 activates PIK3CA group (PIK3CA, PIK3CD, PIK3CB, PIK3R2, PIK3R1, PIK3R3) by phosphorylation.
  PIK3CA group activates Phosphatidylinositol-3,4,5-trisphosphate.
  PIK3CA group activates MTOR by phosphorylation.
  GRB10 inhibits IGF1R/INSR.
  RPS6KB2/RPS6KB1 inhibits IRS1 by phosphorylation.

Genes
  SLC7A5 (101531654): large neutral amino acids transporter small subunit 1 [K13780]
  SLC3A2 (101526843): 4F2 cell-surface antigen heavy chain [K06519]
  SLC38A9 (101523029): sodium-coupled neutral amino acid transporter 9 isoform X1 [K14995]
  ATP6V1A (101517947): V-type proton ATPase catalytic subunit A [K02145; EC 7.1.2.2]
  ATP6V1B1 (101526960): V-type proton ATPase subunit B, kidney isoform [K02147]
  ATP6V1B2 (101526254): V-type proton ATPase subunit B, brain isoform [K02147]
  ATP6V1C2 (101520647): V-type proton ATPase subunit C 2 isoform X2 [K02148]
  ATP6V1C1 (101526790): V-type proton ATPase subunit C 1 isoform X2 [K02148]
  ATP6V1D (101522950): V-type proton ATPase subunit D [K02149]
  ATP6V1E2 (101520811): V-type proton ATPase subunit E 2 [K02150]
  ATP6V1E1 (101530705): V-type proton ATPase subunit E 1 [K02150]
  ATP6V1F (101529972): V-type proton ATPase subunit F [K02151]
  ATP6V1G2 (101526448): V-type proton ATPase subunit G 2 isoform X1 [K02152]
  ATP6V1G3 (101530906): V-type proton ATPase subunit G 3 [K02152]
  ATP6V1G1 (101528503): V-type proton ATPase subunit G 1 isoform X1 [K02152]
  ATP6V1H (101516815): V-type proton ATPase subunit H [K02144]
  LAMTOR1 (101521812): ragulator complex protein LAMTOR1 [K20397]
  101517408: ragulator complex protein LAMTOR2-like isoform X2 [K20398]
  LAMTOR2 (101518311): ragulator complex protein LAMTOR2 isoform X1 [K20398]
  LAMTOR3 (101533522): ragulator complex protein LAMTOR3 [K04370]
  LAMTOR4 (101523934): ragulator complex protein LAMTOR4 [K20399]
  LAMTOR5 (101520323): ragulator complex protein LAMTOR5 [K16344]
  118757855: ragulator complex protein LAMTOR5-like [K16344]
  FLCN (101527359): folliculin [K09594]
  FNIP1 (101521148): folliculin-interacting protein 1 isoform X1 [K20400]
  FNIP2 (101531829): folliculin-interacting protein 2 isoform X3 [K20401]
  RRAGB (101524595): ras-related GTP-binding protein B isoform X1 [K16185]
  RRAGA (101530273): ras-related GTP-binding protein A [K16185]
  RRAGC (101524499): ras-related GTP-binding protein C isoform X1 [K16186]
  RRAGD (101535092): ras-related GTP-binding protein D [K16186]
  SESN2 (101530551): sestrin-2 [K20394]
  CASTOR1 (101521090): cytosolic arginine sensor for mTORC1 subunit 1 [K23080]
  CASTOR2 (101525193): cytosolic arginine sensor for mTORC1 subunit 2 [K23081]
  MIOS (101518052): GATOR complex protein MIOS isoform X1 [K20407]
  SEH1L (101534292): nucleoporin SEH1 [K14299]
  101535199: LOW QUALITY PROTEIN: GATOR complex protein WDR24-like [K20408]
  WDR24 (101534666): GATOR complex protein WDR24 [K20408]
  WDR59 (101521798): GATOR complex protein WDR59 [K20409]
  SEC13 (101531077): protein SEC13 homolog [K14004]
  DEPDC5 (101528077): LOW QUALITY PROTEIN: GATOR complex protein DEPDC5 [K20404]
  NPRL2 (101534046): GATOR complex protein NPRL2 [K20405]
  NPRL3 (101531470): GATOR complex protein NPRL3 [K20406]
  SKP2 (101531086): S-phase kinase-associated protein 2 isoform X1 [K03875]
  RNF152 (101518042): E3 ubiquitin-protein ligase RNF152 [K15705; EC 2.3.2.27]
  RPTOR (101536034): regulatory-associated protein of mTOR [K07204]
  AKT1S1 (101519220): proline-rich AKT1 substrate 1 [K16184]
  MTOR (101525384): serine/threonine-protein kinase mTOR [K07203; EC 2.7.11.1]
  DEPTOR (101516486): DEP domain-containing mTOR-interacting protein isoform X1 [K20402]
  MLST8 (101531258): target of rapamycin complex subunit LST8 isoform X2 [K08266]
  TELO2 (101518975): LOW QUALITY PROTEIN: telomere length regulation protein TEL2 homolog [K11137]
  TTI1 (101534229): TELO2-interacting protein 1 homolog [K20403]
  CLIP1 (101518334): CAP-Gly domain-containing linker protein 1 isoform X1 [K10421]
  GRB10 (101533322): growth factor receptor-bound protein 10 isoform X1 [K20064]
  LPIN1 (101535195): phosphatidate phosphatase LPIN1 [K15728; EC 3.1.3.4]
  LPIN3 (101516111): phosphatidate phosphatase LPIN3 [K15728; EC 3.1.3.4]
  LPIN2 (101519989): phosphatidate phosphatase LPIN2 [K15728; EC 3.1.3.4]
  ULK1 (101521994): serine/threonine-protein kinase ULK1 isoform X2 [K21357; EC 2.7.11.1]
  ULK2 (101536556): serine/threonine-protein kinase ULK2 [K08269; EC 2.7.11.1]
  EIF4EBP1 (101532982): eukaryotic translation initiation factor 4E-binding protein 1 [K07205]
  EIF4E (101520923): eukaryotic translation initiation factor 4E isoform X1 [K03259]
  EIF4E2 (101518184): eukaryotic translation initiation factor 4E type 2 isoform X1 [K03259]
  101528599: translation initiation factor 4E [K03259]
  EIF4E1B (101524098): eukaryotic translation initiation factor 4E type 1B [K03259]
  RPS6KB2 (101526118): ribosomal protein S6 kinase beta-2 [K04688; EC 2.7.11.1]
  RPS6KB1 (101528246): ribosomal protein S6 kinase beta-1 isoform X1 [K04688; EC 2.7.11.1]
  EIF4B (101523190): eukaryotic translation initiation factor 4B [K03258]
  RPS6 (101529521): 40S ribosomal protein S6 [K02991]
  STRADA (101531933): STE20-related kinase adapter protein alpha isoform X1 [K08271]
  STRADB (101521353): STE20-related kinase adapter protein beta isoform X1 [K17532]
  STK11 (101531468): serine/threonine-protein kinase STK11 [K07298; EC 2.7.11.1]
  CAB39 (101521432): calcium-binding protein 39 [K08272]
  CAB39L (101518675): calcium-binding protein 39-like [K08272]
  PRKAA1 (101536083): 5'-AMP-activated protein kinase catalytic subunit alpha-1 isoform X1 [K07198; EC 2.7.11.31]
  101525509: serine/threonine protein kinase OSK1-like [K07198; EC 2.7.11.31]
  PRKAA2 (101529543): 5'-AMP-activated protein kinase catalytic subunit alpha-2 [K07198; EC 2.7.11.31]
  TSC1 (101520687): hamartin [K07206]
  TSC2 (101519464): tuberin isoform X2 [K07207]
  TBC1D7 (101525562): TBC1 domain family member 7 isoform X2 [K20396]
  RHEB (101535564): GTP-binding protein Rheb [K07208]
  DDIT4 (101522117): DNA damage-inducible transcript 4 protein [K08270]
  WNT1 (101526533): proto-oncogene Wnt-1 [K03209]
  WNT2 (101519545): protein Wnt-2 [K00182]
  WNT2B (101535993): protein Wnt-2b [K00182]
  WNT3A (101531097): protein Wnt-3a [K00312]
  WNT3 (101519718): proto-oncogene Wnt-3 [K00312]
  WNT4 (101532229): protein Wnt-4 [K00408]
  WNT5B (101533147): protein Wnt-5b [K00444]
  WNT5A (101526139): protein Wnt-5a [K00444]
  WNT6 (101518428): protein Wnt-6 [K00445]
  WNT7A (101525411): protein Wnt-7a isoform X1 [K00572]
  WNT7B (101527317): protein Wnt-7b isoform X1 [K00572]
  WNT8A (101535038): protein Wnt-8a [K00714]
  WNT8B (101530831): protein Wnt-8b [K00714]
  WNT9A (101535462): protein Wnt-9a [K01064]
  WNT9B (101519468): protein Wnt-9b [K01064]
  WNT10B (101526780): protein Wnt-10b [K01357]
  WNT10A (101518185): protein Wnt-10a [K01357]
  WNT11 (101530628): protein Wnt-11 isoform X1 [K01384]
  WNT16 (101521646): protein Wnt-16 [K01558]
  FZD1 (101528861): frizzled-1 [K02432]
  FZD7 (101519819): frizzled-7 [K02432]
  FZD2 (101520542): frizzled-2 [K02235]
  FZD3 (101528374): frizzled-3 [K02329]
  FZD4 (101518239): frizzled-4 [K02354]
  FZD5 (101532093): frizzled-5 [K02375]
  FZD8 (101517741): frizzled-8 [K02375]
  FZD6 (101524151): frizzled-6 [K02376]
  FZD9 (101519524): frizzled-9 [K02842]
  FZD10 (101520287): frizzled-10 [K02842]
  LRP5 (101517031): low-density lipoprotein receptor-related protein 5 [K03068]
  LRP6 (101517587): low-density lipoprotein receptor-related protein 6 [K03068]
  DVL1 (101522688): segment polarity protein dishevelled homolog DVL-1 [K02353]
  DVL3 (101528918): segment polarity protein dishevelled homolog DVL-3 isoform X1 [K02353]
  DVL2 (101516456): segment polarity protein dishevelled homolog DVL-2 isoform X1 [K02353]
  GSK3B (101533693): glycogen synthase kinase-3 beta isoform X1 [K03083; EC 2.7.11.26]
  TNF (101525561): tumor necrosis factor isoform X2 [K03156]
  TNFRSF1A (101530319): tumor necrosis factor receptor superfamily member 1A [K03158]
  IKBKB (101517015): inhibitor of nuclear factor kappa-B kinase subunit beta isoform X1 [K07209; EC 2.7.11.10]
  INS (101533865): insulin [K04526]
  IGF1 (101526004): insulin-like growth factor I isoform X2 [K05459]
  INSR (101530887): insulin receptor [K04527; EC 2.7.10.1]
  IGF1R (101535483): insulin-like growth factor 1 receptor isoform X1 [K05087; EC 2.7.10.1]
  GRB2 (101531037): growth factor receptor-bound protein 2 isoform X1 [K04364]
  SOS1 (101534610): son of sevenless homolog 1 isoform X1 [K03099]
  SOS2 (101525349): son of sevenless homolog 2 isoform X1 [K03099]
  HRAS (101531636): GTPase HRas [K02833]
  KRAS (101534080): GTPase KRas isoform X1 [K07827]
  NRAS (101524465): GTPase NRas [K07828]
  BRAF (101526188): serine/threonine-protein kinase B-raf isoform X2 [K04365; EC 2.7.11.1]
  RAF1 (101534290): RAF proto-oncogene serine/threonine-protein kinase isoform X2 [K04366; EC 2.7.11.1]
  MAP2K1 (101533612): dual specificity mitogen-activated protein kinase kinase 1 [K04368; EC 2.7.12.2]
  105942099: LOW QUALITY PROTEIN: dual specificity mitogen-activated protein kinase kinase 2-like [K04369; EC 2.7.12.2]
  MAP2K2 (101529486): dual specificity mitogen-activated protein kinase kinase 2 [K04369; EC 2.7.12.2]
  MAPK3 (101530701): mitogen-activated protein kinase 3 isoform X1 [K04371; EC 2.7.11.24]
  101525427: mitogen-activated protein kinase 1 [K04371; EC 2.7.11.24]
  RPS6KA1 (101518406): ribosomal protein S6 kinase alpha-1 isoform X1 [K04373; EC 2.7.11.1]
  RPS6KA6 (101516934): ribosomal protein S6 kinase alpha-6 isoform X1 [K04373; EC 2.7.11.1]
  RPS6KA3 (101533181): ribosomal protein S6 kinase alpha-3 isoform X1 [K04373; EC 2.7.11.1]
  RPS6KA2 (101522594): ribosomal protein S6 kinase alpha-2 isoform X1 [K04373; EC 2.7.11.1]
  IRS1 (101526197): insulin receptor substrate 1 [K16172]
  PIK3R2 (101532354): phosphatidylinositol 3-kinase regulatory subunit beta [K02649]
  PIK3R1 (101517982): phosphatidylinositol 3-kinase regulatory subunit alpha isoform X1 [K02649]
  PIK3R3 (101528030): phosphatidylinositol 3-kinase regulatory subunit gamma isoform X1 [K02649]
  PIK3CA (101519449): phosphatidylinositol 4,5-bisphosphate 3-kinase catalytic subunit alpha isoform [K00922; EC 2.7.1.153]
  PIK3CD (101533851): phosphatidylinositol 4,5-bisphosphate 3-kinase catalytic subunit delta isoform isoform X3 [K00922; EC 2.7.1.153]
  PIK3CB (101533024): phosphatidylinositol 4,5-bisphosphate 3-kinase catalytic subunit beta isoform [K00922; EC 2.7.1.153]
  PTEN (101529935): phosphatidylinositol 3,4,5-trisphosphate 3-phosphatase and dual-specificity protein phosphatase PTEN [K01110; EC 3.1.3.16, 3.1.3.48, 3.1.3.67]
  PDPK1 (101528473): 3-phosphoinositide-dependent protein kinase 1 [K06276; EC 2.7.11.1]
  AKT2 (101533296): RAC-beta serine/threonine-protein kinase [K04456; EC 2.7.11.1]
  AKT1 (101519021): RAC-alpha serine/threonine-protein kinase [K04456; EC 2.7.11.1]
  AKT3 (101525801): RAC-gamma serine/threonine-protein kinase isoform X1 [K04456; EC 2.7.11.1]
  CHUK (101536073): inhibitor of nuclear factor kappa-B kinase subunit alpha [K04467; EC 2.7.11.10]
  MAPKAP1 (101536446): target of rapamycin complex 2 subunit MAPKAP1 [K20410]
  RICTOR (101534542): rapamycin-insensitive companion of mTOR isoform X1 [K08267]
  PRR5 (101529547): proline-rich protein 5 [K20411]
  PRR5L (101518544): proline-rich protein 5-like isoform X1 [K20411]
  RHOA (101525255): transforming protein RhoA isoform X1 [K04513]
  101535305: transforming protein RhoA-like isoform X1 [K04513]
  PRKCA (101523549): protein kinase C alpha type [K02677; EC 2.7.11.13]
  PRKCB (101523439): protein kinase C beta type isoform X1 [K19662; EC 2.7.11.13]
  PRKCG (101534827): protein kinase C gamma type isoform X1 [K19663; EC 2.7.11.13]
  SGK1 (101526325): serine/threonine-protein kinase Sgk1 isoform X1 [K13302; EC 2.7.11.1]

Compounds on the reference map, across all species
AMP; L-Arginine; L-Leucine; Phosphatidylinositol-3,4,5-trisphosphate

Related pathways
  Glycerolipid metabolism; MAPK signaling pathway; Autophagy - animal; PI3K-Akt signaling pathway; AMPK signaling pathway; Regulation of actin cytoskeleton; Insulin signaling pathway
